Organism: Xanthomonas pisi. Proteins placed by automatic annotation (unreviewed entries).

Member: 3-hydroxyisobutyrate dehydrogenase (EC 1.1.1.31). Genes: mmsB (XpiCFBP4643_05005, A0A2S7D6N1)
  3-hydroxy-2-methylpropanoate + NAD(+) = 2-methyl-3-oxopropanoate + NADH + H(+) [RHEA:17681]

Pathway: L-valine degradation (amino-acid degradation) in Xanthomonas pisi.
